Phenylalanine, tyrosine and tryptophan biosynthesis - Maioricimonas rarisocia
KEGG pathway mri00400
Organism: Maioricimonas rarisocia (Prokaryotes > Bacteria > Planctomycetota > Maioricimonas)
Projected from a reference pathway through KEGG orthologs, so not all of it need apply to this organism.
Class: Metabolism > Amino acid metabolism

Shikimate pathway, phosphoenolpyruvate + erythrose-4P => chorismate (module M00022, complete in this genome)
1) Phosphoenolpyruvate + D-Erythrose 4-phosphate => 2-Dehydro-3-deoxy-D-arabino-heptonate 7-phosphate. Phosphoenolpyruvate + D-Erythrose 4-phosphate + H2O <=> 2-Dehydro-3-deoxy-D-arabino-heptonate 7-phosphate + Orthophosphate (R01826, EC 2.5.1.54). Catalysed by 3-deoxy-7-phosphoheptulonate synthase: aroF_1 (Mal4_28850), aroF_2 (Mal4_33510).
2) 2-Dehydro-3-deoxy-D-arabino-heptonate 7-phosphate => 3-Dehydroquinate. 2-Dehydro-3-deoxy-D-arabino-heptonate 7-phosphate <=> 3-Dehydroquinate + Orthophosphate (R03083, EC 4.2.3.4). Catalysed by 3-dehydroquinate synthase: aroB_1 (Mal4_17350), aroB_2 (Mal4_30710).
3) 3-Dehydroquinate <=> 3-Dehydroshikimate. 3-Dehydroquinate <=> 3-Dehydroshikimate + H2O (R03084, EC 4.2.1.10). Catalysed by 3-dehydroquinate dehydratase / shikimate dehydrogenase: aroE_1 (Mal4_05030), aroE_2 (Mal4_08320).
4) 3-Dehydroshikimate <=> Shikimate. Shikimate + NADP+ <=> 3-Dehydroshikimate + NADPH + H+ (R02413, EC 1.1.1.25). Catalysed by 3-dehydroquinate dehydratase / shikimate dehydrogenase: aroE_1, aroE_2.
5) Shikimate => Shikimate 3-phosphate. ATP + Shikimate <=> ADP + Shikimate 3-phosphate (R02412, EC 2.7.1.71). Catalysed by shikimate kinase: aroK (Mal4_08310).
6) Shikimate 3-phosphate <=> 5-O-(1-Carboxyvinyl)-3-phosphoshikimate. Phosphoenolpyruvate + Shikimate 3-phosphate <=> Orthophosphate + 5-O-(1-Carboxyvinyl)-3-phosphoshikimate (R03460, EC 2.5.1.19). Catalysed by 3-phosphoshikimate 1-carboxyvinyltransferase: aroA (Mal4_32700).
7) 5-O-(1-Carboxyvinyl)-3-phosphoshikimate => Chorismate. 5-O-(1-Carboxyvinyl)-3-phosphoshikimate <=> Chorismate + Orthophosphate (R01714, EC 4.2.3.5). Catalysed by chorismate synthase: aroC (Mal4_07630).

Tryptophan biosynthesis, chorismate => tryptophan (module M00023, partly present)
1) Chorismate => Anthranilate. Chorismate + Ammonia <=> Anthranilate + Pyruvate + H2O (R00985, EC 4.1.3.27). Catalysed by anthranilate synthase component I: trpE (Mal4_27960). Alternatively: Chorismate + L-Glutamine <=> Anthranilate + Pyruvate + L-Glutamate (R00986, EC 4.1.3.27). Catalysed by anthranilate synthase component I: trpE.
2) Anthranilate <=> N-(5-Phospho-D-ribosyl)anthranilate. N-(5-Phospho-D-ribosyl)anthranilate + Diphosphate <=> Anthranilate + 5-Phospho-alpha-D-ribose 1-diphosphate (R01073, EC 2.4.2.18). Catalysed by anthranilate phosphoribosyltransferase: trpD (Mal4_00310).
3) N-(5-Phospho-D-ribosyl)anthranilate <=> 1-(2-Carboxyphenylamino)-1-deoxy-D-ribulose 5-phosphate (R03509, EC 5.3.1.24). Catalysed by phosphoribosylanthranilate isomerase: trpF (Mal4_07930).
4) 1-(2-Carboxyphenylamino)-1-deoxy-D-ribulose 5-phosphate <=> Indoleglycerol phosphate. 1-(2-Carboxyphenylamino)-1-deoxy-D-ribulose 5-phosphate <=> Indoleglycerol phosphate + CO2 + H2O (R03508, EC 4.1.1.48). Catalysed by indole-3-glycerol phosphate synthase: trpC (Mal4_31840).
5) Indoleglycerol phosphate <=> L-Tryptophan. L-Serine + Indoleglycerol phosphate <=> L-Tryptophan + D-Glyceraldehyde 3-phosphate + H2O (R02722, EC 4.2.1.20). Catalysed by tryptophan synthase alpha chain: trpA (Mal4_42310); tryptophan synthase beta chain: trpB (Mal4_42320).

Phenylalanine biosynthesis, chorismate => phenylpyruvate => phenylalanine (module M00024, partly present)
1) Chorismate <=> Prephenate (R01715, EC 5.4.99.5). Catalysed by chorismate mutase: aroH (Mal4_42490); chorismate mutase / prephenate dehydratase: pheA (Mal4_33500).
2) Prephenate => Phenylpyruvate. Prephenate <=> Phenylpyruvate + H2O + CO2 (R01373, EC 4.2.1.51). Catalysed by chorismate mutase / prephenate dehydratase: pheA.
3) Phenylpyruvate <=> L-Phenylalanine. L-Phenylalanine + 2-Oxoglutarate <=> Phenylpyruvate + L-Glutamate (R00694, EC 2.6.1.1, 2.6.1.9). Catalysed by aspartate aminotransferase: Mal4_50550; histidinol-phosphate aminotransferase: hisC (Mal4_57310).

Further reactions
  3-(4-Hydroxyphenyl)pyruvate <=> L-Tyrosine. L-Tyrosine + 2-Oxoglutarate <=> 3-(4-Hydroxyphenyl)pyruvate + L-Glutamate (R00734, EC 2.6.1.1, 2.6.1.9). Catalysed by aspartate aminotransferase: Mal4_50550; histidinol-phosphate aminotransferase: hisC.
  L-Arogenate => L-Phenylalanine. L-Arogenate <=> L-Phenylalanine + H2O + CO2 (R00691, EC 4.2.1.51). Catalysed by chorismate mutase / prephenate dehydratase: pheA.
  Indoleglycerol phosphate <=> Indole. Indoleglycerol phosphate <=> Indole + D-Glyceraldehyde 3-phosphate (R02340, EC 4.2.1.20). Catalysed by tryptophan synthase alpha chain: trpA; tryptophan synthase beta chain: trpB.
  Indole => L-Tryptophan. L-Serine + Indole <=> L-Tryptophan + H2O (R00674, EC 4.2.1.20). Catalysed by tryptophan synthase alpha chain: trpA; tryptophan synthase beta chain: trpB.

Modules complete in this genome
  Shikimate pathway, phosphoenolpyruvate + erythrose-4P => chorismate (M00022)
